Nitrate reduction (denitrification) in Vreelandella zhuhanensis

Class: Nitrogen metabolism. Proteins placed by automatic annotation (unreviewed entries).

Sub-pathway: dinitrogen from nitrate
Step 4 of 4: nitrous-oxide reductase (EC 1.7.2.4). Genes: nosZ (GPM19_12240, A0A7X3H240)
  N2 + 2 Fe(III)-[cytochrome c] + H2O = nitrous oxide + 2 Fe(II)-[cytochrome c] + 2 H(+) [RHEA:43108]
